Amino acids and related molecules in Sphaerochaeta coccoides DSM 17374
Subsystem of EMBL GEMs Sphaerochaeta coccoides DSM 17374, a genome-scale metabolic model of Sphaerochaeta coccoides DSM 17374. It holds 3 reactions and 3 genes.
The model file names no subsystems; reactions are grouped by the subsystem or pathway that their identifiers have in BiGG, VMH, KEGG or MetaCyc, so a group may be only a fragment of its pathway.

reaction | equation | compartment | EC | gene rule | PMID
Imidazole glycerol 3 phosphate synthase | L-Glutamine + 5-[(5-phospho-1-deoxyribulos-1-ylamino)methylideneamino]-1-(5-phosphoribosyl)imidazole-4-carboxamide → 5-Amino-1-(5-Phospho-D-ribosyl)imidazole-4-carboxamide + D-erythro-1-(Imidazol-4-yl)glycerol 3-phosphate + L-Glutamate + 2 H+ | cytosol | 2.4.2.-, 4.1.3.-, 4.3.2. | WP_013740020.1 | -
Phosphoribosyl AMP cyclohydrolase | H+ + H2O + 1-(5-Phosphoribosyl)-AMP → 1-(5-Phosphoribosyl)-5-[(5-phosphoribosylamino)methylideneamino]imidazole-4-carboxamide | cytosol | 3.5.4.19 | WP_041395860.1 | -
Tryptophanase  L cysteine | L-Cysteine + H2O → H+ + Hydrogen sulfide + Ammonium + Pyruvate | cytosol | 4.4.1.1, 4.4.1.28, 4.4.1.8 | WP_013739979.1 | -